Glutathione redox reactions I

Organism: Olea europaea
Source: Plant Reactome R-OEU-1119437

Inferred computationally, by protein orthology, from the curated rice pathway; names of forms and residue numbers follow that pathway's proteins.

Part of: Cofactor biosyntheses

Steps in order:

Reaction 1: glutathione peroxidase
Reaction: H2O2 + 2 GSH => GSSG + 2 H2O
Compartment: cytosol
Enzyme or catalyst: Glutathione peroxidase., glutathione peroxidase activity (EC 1.11.1.9)
Where:
  GSH = glutathionate(1-)
  GSSG = glutathione disulfide(2-)
  Glutathione peroxidase. = any of OE9A093520, Homologues of glutathione peroxidase (LOC_OS06G08670.1), Homologues of glutathione peroxidase domain containing protein (LOC_OS04G46960.1), Homologues of glutathione peroxidase (LOC_OS11G18170.1)
  Homologues of glutathione peroxidase (LOC_OS06G08670.1) = any of OE9A086410, OE9A017332
  Homologues of glutathione peroxidase domain containing protein (LOC_OS04G46960.1) = any of OE9A094589, OE9A035552, OE9A102751, OE9A024348
  Homologues of glutathione peroxidase (LOC_OS11G18170.1) = any of OE9A102113, OE9A094057, OE9A032703
Followed by: step 2

Reaction 2: Glutathione-disulfide reductase
Reaction: GSSG + NADPH + H+ => 2 GSH + NADP+
Compartment: cytosol
Enzyme or catalyst: Glutathione-disulfide reductase., glutathione-disulfide reductase (NADPH) activity (EC 1.8.1.7)
Where:
  Glutathione-disulfide reductase. = any of Homologues of glutathione-disulfide reductase (LOC_OS02G56850.1), Homologues of glutathione-disulfide reductase (LOC_OS03G06740.1)
  Homologues of glutathione-disulfide reductase (LOC_OS02G56850.1) = any of OE9A091299, OE9A117561, OE9A000198
  Homologues of glutathione-disulfide reductase (LOC_OS03G06740.1) = any of OE9A079076, OE9A021501, OE9A112067
Followed by: step 1

Members (16): OE9A000198, OE9A017332, OE9A021501, OE9A024348, OE9A032703, OE9A035552, OE9A079076, OE9A086410, OE9A091299, OE9A093520, OE9A094057, OE9A094589, OE9A102113, OE9A102751, OE9A112067, OE9A117561